glutaminyl-tRNAgln biosynthesis via transamidation

Organism: Coccomyxa subellipsoidea C-169
Source: CsubellipsoideaCyc 1.0 (computationally predicted pathway/genome database)

Identifier: PWY-5921
Pathway class: Aminoacyl-tRNA Charging
Linked pathways: L-glutamate -> L-glutamate Biosynthesis
Evidence: computational

Summary:
Supporting evidence for this pathway in Coccomyxa subellipsoidea C-169: Enzyme(s) that catalyzes one or more of the key reactions in this pathway were predicted in Coccomyxa subellipsoidea C-169. 

Summary from MetaCyc:

The production of L-glutaminyl-[tRNAgln] can occur in two different ways. In Gram-negative bacteria and in the cytosol of eukaryotic cells, there are separate tRNA synthetases for charging a tRNAGln with L-glutamine and a tRNAglu with L-glutamate (see tRNA charging). However, Gram-positive bacteria (such as Bacillus subtilis), archaea and the chloroplasts and mitochondria of eukaryotic cells lack a synthetase for charging a tRNAGln with L-glutamine (although in some protists and fungi, it is imported from the cytosol into mitochondria). This results in a misacylation of a tRNAGln with L-glutamate by a nondiscriminating glutamyl-tRNAGlx synthetase. A second enzyme, glutamyl-tRNAGln amidotransferase, is used to transamidate the misacylated an L-glutamyl-[tRNAGln] to an L-glutaminyl-[tRNAGln]. In [PMID 9342321] and in [PMID 18441100]).

Other tRNA-dependent amino acid transformations have been reported for asparaginyl-tRNA, selenocysteinyl-tRNA and formylmethionyl-tRNA (reviewed in [PMID 9048478]).

Reaction steps:
1. a tRNAGln + L-glutamate + ATP => an L-glutamyl-[tRNAGln] + AMP + diphosphate (EC 6.1.1.24; RXN-9386)
   no enzyme is linked to this step in the database
2. L-glutamine + an L-glutamyl-[tRNAGln] + ATP + H2O => L-glutamate + an L-glutaminyl-[tRNAGln] + phosphate + ADP + H+ (EC 6.3.5.7; 6.3.5.7-RXN)
   enzyme: glutamyl-tRNA(Gln) amidotransferase, encoded by 54845, 44823, 18078, 24940; evidence: computational

Genes (4): 54845, 44823, 18078, 24940
